# Viral life cycle - HIV-1 - Vibrio mimicus
KEGG pathway vmi03250
Organism: Vibrio mimicus (Prokaryotes > Bacteria > other Gammaproteobacteria > Vibrio)
The steps and any description are KEGG's general ones. This genome's genes are matched to them by orthology.
Class: Genetic Information Processing > Information processing in viruses

Genes
* AL543_06330: peptidyl-prolyl cis-trans isomerase [K03767; EC 5.2.1.8]
